CDP-diacylglycerol biosynthesis in Thermosinus carboxydivorans Nor1

Class: Phospholipid metabolism. Proteins placed by automatic annotation (unreviewed entries).

Sub-pathway: CDP-diacylglycerol from sn-glycerol 3-phosphate
Step 3 of 3: phosphatidate cytidylyltransferase (EC 2.7.7.41). Genes: TcarDRAFT_2103 (A1HN00)
  a 1,2-diacyl-sn-glycero-3-phosphate + CTP + H(+) = a CDP-1,2-diacyl-sn-glycerol + diphosphate [RHEA:16229]
